Organism: Trinickia symbiotica. Proteins placed by automatic annotation (unreviewed entries).

Sub-pathway: (S)-tetrahydrodipicolinate from L-aspartate
Step 1 of 4: aspartate kinase (EC 2.7.2.4). Genes: C0Z20_30270 (A0A2N7WLA3)
  L-aspartate + ATP = 4-phospho-L-aspartate + ADP [RHEA:23776]
Step 2 of 4: aspartate-semialdehyde dehydrogenase (EC 1.2.1.11). Genes: asd (C0Z20_08150, A0A2N7X6M5)
  L-aspartate 4-semialdehyde + phosphate + NADP(+) = 4-phospho-L-aspartate + NADPH + H(+) [RHEA:24284]
Step 3 of 4: 4-hydroxy-tetrahydrodipicolinate synthase (EC 4.3.3.7). Genes: dapA (C0Z20_24030, A0A2N7WVC9), dapA (C0Z20_23970, A0A2N7WWT6), dapA (C0Z20_15755, A0A2N7X2K6)
  L-aspartate 4-semialdehyde + pyruvate = (2S,4S)-4-hydroxy-2,3,4,5-tetrahydrodipicolinate + H2O + H(+) [RHEA:34171]
Step 4 of 4: 4-hydroxy-tetrahydrodipicolinate reductase (EC 1.17.1.8). Genes: dapB (C0Z20_22950, A0A2N7WYJ8)
  (S)-2,3,4,5-tetrahydrodipicolinate + NAD(+) + H2O = (2S,4S)-4-hydroxy-2,3,4,5-tetrahydrodipicolinate + NADH + H(+) [RHEA:35323]
  (S)-2,3,4,5-tetrahydrodipicolinate + NADP(+) + H2O = (2S,4S)-4-hydroxy-2,3,4,5-tetrahydrodipicolinate + NADPH + H(+) [RHEA:35331]

Sub-pathway: LL-2,6-diaminopimelate from (S)-tetrahydrodipicolinate (succinylase route)
Step 1 of 3: 2,3,4,5-tetrahydropyridine-2,6-dicarboxylate N-succinyltransferase (EC 2.3.1.117). Genes: dapD (C0Z20_18955, A0A2N7X0P6)
  (S)-2,3,4,5-tetrahydrodipicolinate + succinyl-CoA + H2O = (S)-2-succinylamino-6-oxoheptanedioate + CoA [RHEA:17325]
Step 3 of 3: succinyl-diaminopimelate desuccinylase (EC 3.5.1.18). Genes: dapE (C0Z20_18965, A0A2N7X0U2)
  N-succinyl-(2S,6S)-2,6-diaminopimelate + H2O = (2S,6S)-2,6-diaminopimelate + succinate [RHEA:22608]

Sub-pathway: DL-2,6-diaminopimelate from LL-2,6-diaminopimelate
Step 1 of 1: diaminopimelate epimerase (EC 5.1.1.7). Genes: dapF (C0Z20_06980, A0A2N7X7Y1)
  (2S,6S)-2,6-diaminopimelate = meso-2,6-diaminopimelate [RHEA:15393]

Sub-pathway: L-lysine from DL-2,6-diaminopimelate
Step 1 of 1: diaminopimelate decarboxylase (EC 4.1.1.20). Genes: lysA (C0Z20_21720, A0A2N7WYU6)
  meso-2,6-diaminopimelate + H(+) = L-lysine + CO2 [RHEA:15101]

Pathway: L-lysine biosynthesis via DAP pathway (amino-acid biosynthesis) in Trinickia symbiotica.
